# Conversion of Succinate to Propanoate (SMP0331465)

Organism: Fusobacterium periodonticum 1_1_41FAA
Category: Metabolite Pathway / Metabolic
Propagated by homology from SMP0002070

## Summary
The enzymes involved in the decarboxylation of succinate to propionate are encoded in the Escherichia coli operon. A CoA transferase reaction is catalyzed by YgfH with succinyl CoA and propionyl CoA donating and succinate and propionate accepting. Sbm, sleeping beauty mutase or methylmalonyl-CoA mutase, is an apoenzyme that is activated by binding of adenosylcobalamin. Sbm catalyzes the methylmalonyl CoA mutase reaction. The metabolic function if this pathway is still unknown.

## Compounds and other labels in the diagram
3-Hydroxybutyryl-CoA; Adenosylcobalamin; Carbon dioxide; Hydrogen Ion; Propionic acid; Propionyl-CoA; R-Methylmalonyl-CoA; Succinic acid; Succinyl-CoA